A KEGG organism pathway
Organism: Pseudomonas vesperimontis (Prokaryotes > Bacteria > other Gammaproteobacteria > Pseudomonas)
Derived from the reference map by orthology, which does not show that the pathway is active here.
Only part of this genome's gene assignments is listed here.

Interactions and regulation (reference wiring, genes placed by orthology)
- Nitrogen is linked to ptsN (relation type not given).

Genes
- ptsN (WOB24_14590): nitrogen PTS system EIIA component [K02806; EC 2.7.1.-]

The pathway described above: Phosphotransferase system (PTS) - Pseudomonas vesperimontis
KEGG pathway pvq02060
Class: Environmental Information Processing > Membrane transport
